Organism: Magnolia biondii
Source: MapMan bin assignment (PLAZA 5.0)

Genes assigned to this bin (1):
- MBI05_g03462_MAGBIO

MapMan bin: Protein homeostasis > proteolysis > metallopeptidase activities > FtsH endopeptidase activities > FtsH plastidial protease complexes > component FtsH7/9
Identifier: 19.4.5.8.2.2
Parent bin: Protein homeostasis > proteolysis > metallopeptidase activities > FtsH endopeptidase activities > FtsH plastidial protease complexes
